MapMan bin: cell > cycle > peptidylprolyl isomerase;protein
Species: Chlamydomonas reinhardtii
Database: MapMan bin assignment (MapMan 3, JGI v5.5)
Parent bin: cell > cycle
Child terms with annotated genes: cell > cycle > peptidylprolyl isomerase;protein > folding (36); cell > cycle > peptidylprolyl isomerase;protein > assembly and cofactor ligation;protein (1)

cell > cycle > peptidylprolyl isomerase;protein > folding (36):
- CHLRE_01g002300v5 (uncharacterized protein)
- CHLRE_01g017200v5 (uncharacterized protein)
- CHLRE_01g037400v5 (uncharacterized protein)
- CHLRE_01g047700v5 (uncharacterized protein)
- CHLRE_02g095097v5 (uncharacterized protein)
- CHLRE_02g095450v5 (uncharacterized protein)
- CHLRE_02g106150v5 (uncharacterized protein)
- CHLRE_03g174750v5 (uncharacterized protein)
- CHLRE_04g215950v5 (uncharacterized protein)
- CHLRE_06g262300v5 (uncharacterized protein)
- CHLRE_06g284900v5 (uncharacterized protein)
- CHLRE_06g292500v5 (uncharacterized protein)
- CHLRE_06g303300v5 (uncharacterized protein)
- CHLRE_09g398067v5 (uncharacterized protein)
- CHLRE_09g399300v5 (uncharacterized protein)
- CHLRE_10g417500v5 (uncharacterized protein)
- CHLRE_10g453900v5 (uncharacterized protein)
- CHLRE_10g457000v5 (uncharacterized protein)
- CHLRE_10g460600v5 (uncharacterized protein)
- CHLRE_10g460650v5 (uncharacterized protein)
- CHLRE_10g466850v5 (uncharacterized protein)
- CHLRE_11g478700v5 (uncharacterized protein)
- CHLRE_11g478750v5 (uncharacterized protein)
- CHLRE_11g479050v5 (uncharacterized protein)
- CHLRE_12g495951v5 (uncharacterized protein)
- CHLRE_12g499400v5 (uncharacterized protein)
- CHLRE_12g533800v5 (uncharacterized protein)
- CHLRE_12g544114v5 (uncharacterized protein)
- CHLRE_12g544150v5 (uncharacterized protein)
- CHLRE_12g544200v5 (uncharacterized protein)
- CHLRE_12g561000v5 (uncharacterized protein)
- CHLRE_13g586300v5 (uncharacterized protein)
- CHLRE_13g588100v5 (uncharacterized protein)
- CHLRE_14g619300v5 (uncharacterized protein)
- CHLRE_16g673953v5 (uncharacterized protein)
- CHLRE_17g733250v5 (uncharacterized protein)

cell > cycle > peptidylprolyl isomerase;protein > assembly and cofactor ligation;protein (1):
CHLRE_16g675500v5
